Organism: Lotus japonicus
Source: MapMan bin assignment (MapMan store resource 543)

Genes assigned to this bin (1):
- lotjagi5g1v0326400

MapMan bin: Amino acid metabolism > aspartate group amino acid biosynthesis > aspartate-derived amino acids > methionine > salvage pathway > methylthioribose kinase (MTK)
Identifier: 4.2.2.6.4.2
Parent bin: Amino acid metabolism > aspartate group amino acid biosynthesis > aspartate-derived amino acids > methionine > salvage pathway
